Organism: Mus musculus (translated from human by orthology)

Regulation collected from pathway and interaction resources:
- Ar (Androgen receptor) regulates transcription of [this gene product] [HTRIdb; PMID 20610535]

Target: Abcc12
Identifier: Q80WJ6
Protein name: ATP-binding cassette sub-family C member 12